Organism: Desulfuromonas soudanensis. Proteins placed by automatic annotation (unreviewed entries).

Sub-pathway: malonyl-CoA from acetyl-CoA
Step 1 of 1: biotin carboxylase (EC 6.3.4.14). Genes: accC (DSOUD_2138, A0A0M3QFZ1)
  N(6)-biotinyl-L-lysyl-[protein] + hydrogencarbonate + ATP = N(6)-carboxybiotinyl-L-lysyl-[protein] + ADP + phosphate + H(+) [RHEA:13501]
Step 1 of 1: acetyl-CoA carboxytransferase (EC 2.1.3.15). Genes: accA (DSOUD_1638, A0A0M4CWL7), accD (DSOUD_2810, A0A0M4D346)
  N(6)-carboxybiotinyl-L-lysyl-[protein] + acetyl-CoA = N(6)-biotinyl-L-lysyl-[protein] + malonyl-CoA [RHEA:54728]

Pathway: malonyl-CoA biosynthesis (lipid metabolism) in Desulfuromonas soudanensis.
